XMP biosynthesis via de novo pathway in Actinomadura kijaniata

Class: Purine metabolism. Proteins placed by automatic annotation (unreviewed entries).

Sub-pathway: XMP from IMP
Step 1 of 1: IMP dehydrogenase (EC 1.1.1.205). Genes: guaB (HNR61_006108, A0A7W3LU95)
  IMP + NAD(+) + H2O = XMP + NADH + H(+) [RHEA:11708]
